Organism: Ovis aries

Receptors in cell-cell communication lists:
GIPR: listed by ConnectomeDB2025; inferred from the human pair; PMID 12627975, 17715056, 7589426, 8795084

Ligand: GIP